# Biosynthesis of various alkaloids - Pseudomonas viciae
KEGG pathway pvk00996
Organism: Pseudomonas viciae (Prokaryotes > Bacteria > other Gammaproteobacteria > Pseudomonas)
Genes are placed on KEGG's reference pathway by orthology. The organism may not use every step.
Class: Metabolism > Biosynthesis of other secondary metabolites

[Reactions]
* Feruloyl-CoA => 4-Hydroxy-3-methoxyphenyl-beta-hydroxypropanoyl-CoA. Feruloyl-CoA + H2O <=> 4-Hydroxy-3-methoxyphenyl-beta-hydroxypropanoyl-CoA (R05772, EC 4.1.2.61). Catalysed by feruloyl-CoA hydratase/lyase: EPZ47_14265.
* 4-Hydroxy-3-methoxyphenyl-beta-hydroxypropanoyl-CoA <=> 4-Hydroxy-3-methoxy-benzaldehyde + Acetyl-CoA (R05773, EC 4.1.2.61). Catalysed by feruloyl-CoA hydratase/lyase: EPZ47_14265.

[Compounds on the reference map, across all species]
Acetyl-CoA; Phosphoenolpyruvate; L-Tryptophan; L-Phenylalanine; Malonyl-CoA; Anthranilate; Benzoate; Cholesterol; p-Coumaroyl-CoA; Chorismate; Prephenate; Caffeoyl-CoA; Feruloyl-CoA; trans-Cinnamate; Shikimate; 2-Methylpropanoyl-CoA; Squalene; 4-Hydroxy-3-methoxy-benzaldehyde; Salicylate; (S)-2,3-Epoxysqualene; Caffeate; Ferulate; Ephedrine; Camptothecin; (+)-(1S,2S)-Pseudoephedrine; N-Methylanthranilate; 3-alpha(S)-Strictosidine; (R)-2-Methylimino-1-phenylpropan-1-ol; N-Acetylanthranilate; Cinchonine; Solanidine; Capsaicin; 4-Hydroxy-3-methoxyphenyl-beta-hydroxypropanoyl-CoA; D-Cathine; Cathinone; Euphol; Hopane-29-acetate; Azadirachtin A; Cucurbitacin B; Cucurbitacin C; Cucurbitacin D; Cucurbitacin E; Cucurbitacin I; Acronycine; Dictamnine; Melicopicine; Peganine; Rutacridone; Skimmianine; Solanine; Tomatidine; Tomatine; Cinchonidine; N-Methylanthraniloyl-CoA; 1,3-Dihydroxy-N-methylacridone; Vanillylamine; 4-Hydroxy-2-quinolone; (-)-Norephedrine; Platydesmine; Pumiloside; Strictosamide; Deoxypumiloside; Cinchoninone; Cinchonamine; Corynantheal; Pyruvophenone; 8-Methyl-6-nonenoic acid; Cucurbitadienol; 11-Oxocucurbitadienol; (6E)-8-Methylnon-6-enoyl-CoA; 19-Hydroxycucurbitadienol; 19,25-Dihydroxycucurbitadienol; Deacetylcucurbitacin C; 11-Carbonyl-20beta-hydroxycucurbitadienol; 11-Carbonyl-2beta,20beta-dihydroxycucurbitadienol; 22-Hydroxycholesterol; 22,26-Dihydroxycholesterol; 16alpha,22,26-Trihydroxycholesterol

[Related pathways]
* Glycolysis / Gluconeogenesis; Phenylalanine, tyrosine and tryptophan biosynthesis
